EMBL GEMs Chlamydia trachomatis 434 Bu: Methionine Metabolism
Organism: Chlamydia trachomatis 434 Bu
3 reactions.
The model file names no subsystems; reactions are grouped by the subsystem or pathway that their identifiers have in BiGG, VMH, KEGG or MetaCyc, so a group may be only a fragment of its pathway.

1. Adenosylhomocysteinase, EC 3.3.1.1
   S-Adenosyl-L-homocysteine + H2O <=> Adenosine + L-Homocysteine  (cytosol)

2. Methionine synthase, EC 2.1.1.13
   5-Methyltetrahydrofolate + L-Homocysteine => H+ + L-Methionine + 5,6,7,8-Tetrahydrofolate  (cytosol)

3. Methionine adenosyltransferase, EC 2.5.1.6
   ATP + H2O + L-Methionine => S-Adenosyl-L-methionine + Phosphate + Diphosphate  (cytosol)